# Lipid metabolism > glycerolipid metabolism > glycerolipid degradation > phospholipase activities > phospholipase A2 activities > phospholipase A2 (pPLA2-III)

Organism: Chenopodium quinoa
Source: MapMan bin assignment (MapMan store resource 546)

Genes assigned to this bin (2):
- aur62009797-ra
- aur62039245-ra

Identifier: 5.2.10.2.2.4
Parent bin: Lipid metabolism > glycerolipid metabolism > glycerolipid degradation > phospholipase activities > phospholipase A2 activities
